Organism: Aquimarina intermedia. Proteins placed by automatic annotation (unreviewed entries).

Sub-pathway: D-alanine from L-alanine
Step 1 of 1: alanine racemase (EC 5.1.1.1). Genes: BD809_101165 (A0A5S5CED3)
  L-alanine = D-alanine [RHEA:20249]

Pathway: D-alanine biosynthesis (amino-acid biosynthesis) in Aquimarina intermedia.
